AGORA2 Lactobacillus curvatus CRL 705: Purine catabolism
Organism: Lactobacillus curvatus CRL 705
4 reactions and 9 genes.
Reactions are grouped by the subsystem they have in other AGORA2 strains.

1. 5aizc decarboxylase, EC 4.1.1.21
   5-amino-1-(5-phospho-D-ribosyl)imidazole-4-carboxylate + H+ → 5-amino-1-(5-phospho-D-ribosyl)imidazole + CO2  (cytoplasm)
   Genes: ((g.23895.CDS.240 or g.23895.CDS.478) and g.23895.CDS.379) or g.23895.CDS.478 or g.23895.CDS.240 or g.23895.CDS.379
   MetaNetX MNXR81638

2. adenosine hydrolase, EC 3.2.2.8
   Adenosine + H2O → Adenine + D-ribose  (cytoplasm)
   Genes: g.23895.CDS.1123 or g.23895.CDS.287 or g.23895.CDS.144
   MetaNetX MNXR68287

3. Guanine Deaminase, EC 3.5.4.3
   Guanine + H2O + H+ → Ammonium + Xanthine  (cytoplasm)
   Genes: g.23895.CDS.89 or g.23895.CDS.875
   Rhea 14668; KEGG R01676; MetaNetX MNXR100464

4. xanthine phosphoribosyltransferase, EC 2.4.2.22, 2.4.2.8
   5-Phospho-alpha-D-ribose 1-diphosphate + Xanthine → Diphosphate + Xanthosine 5-phosphate  (cytoplasm)
   Genes: 1074451.3.680.peg
   KEGG R02142; MetaNetX MNXR105243

Genes: g.23895.CDS.240, g.23895.CDS.478, g.23895.CDS.379, g.23895.CDS.1123, g.23895.CDS.287, g.23895.CDS.144, g.23895.CDS.89, g.23895.CDS.875, 1074451.3.680.peg